A KEGG organism pathway
Organism: Sulfuriferula plumbiphila (Prokaryotes > Bacteria > Betaproteobacteria > Sulfuriferula)
The steps and any description are KEGG's general ones. This genome's genes are matched to them by orthology.

Reactions
* Palmitoyl-CoA => Hexadecanoic acid. Palmitoyl-CoA + H2O <=> CoA + Hexadecanoic acid (R01274, EC 3.1.2.2, 3.1.2.-). Catalysed by acyl-CoA thioesterase I: tesA (SFPGR_19590).
* Stearoyl-CoA => Oleoyl-CoA. Stearoyl-CoA + 2 Ferrocytochrome b5 + Oxygen + 2 H+ <=> Oleoyl-CoA + 2 Ferricytochrome b5 + 2 H2O (R02222, EC 1.14.19.1). Catalysed by stearoyl-CoA desaturase (Delta-9 desaturase): SFPGR_34660.
* Palmitoyl-CoA => Palmitoleoyl-CoA. Palmitoyl-CoA + 2 Ferrocytochrome b5 + Oxygen + 2 H+ <=> Palmitoleoyl-CoA + 2 Ferricytochrome b5 + 2 H2O (R12173, EC 1.14.19.1). Catalysed by stearoyl-CoA desaturase (Delta-9 desaturase): SFPGR_34660.

Name of this pathway: Biosynthesis of unsaturated fatty acids - Sulfuriferula plumbiphila
KEGG pathway splb01040
Class: Metabolism > Lipid metabolism
